Organism: Punica granatum
Source: MapMan bin assignment (PLAZA 5.0)

Genes assigned to this bin (1):
- PGR102G0946

MapMan bin: Cell cycle organisation > mitosis and meiosis > meiotic recombination > meiotic double strand break processing > MRE11-RAD50-NBS1 (MRN) complex > component NBS1
Identifier: 13.3.5.3.1.3
Parent bin: Cell cycle organisation > mitosis and meiosis > meiotic recombination > meiotic double strand break processing > MRE11-RAD50-NBS1 (MRN) complex
